Organism: Streptococcus halitosis. Proteins placed by automatic annotation (unreviewed entries).

Member: D-ribitol-5-phosphate cytidylyltransferase (EC 2.7.7.40). Genes: tarI (DB729_006115, A0A3R8N2A2)
  D-ribitol 5-phosphate + CTP + H(+) = CDP-L-ribitol + diphosphate [RHEA:12456]
Member: ribitol-5-phosphate 2-dehydrogenase (NADP(+)) (EC 1.1.1.405). Genes: tarJ (DB729_006110, A0A426FYU2)
  D-ribitol 5-phosphate + NADP(+) = D-ribulose 5-phosphate + NADPH + H(+) [RHEA:19921]

Pathway: poly(ribitol phosphate) teichoic acid biosynthesis (cell wall biogenesis) in Streptococcus halitosis.
